Arginine and proline metabolism - Athalassotoga saccharophila
KEGG pathway asac00330
Organism: Athalassotoga saccharophila (Prokaryotes > Bacteria > Thermotogota > Athalassotoga)
Genes are placed on KEGG's reference pathway by orthology. The organism may not use every step.
Class: Metabolism > Amino acid metabolism

[Proline biosynthesis, glutamate => proline (module M00015, complete in this genome)]
1. L-Glutamate => L-Glutamyl 5-phosphate. ATP + L-Glutamate <=> ADP + L-Glutamyl 5-phosphate (R00239, EC 2.7.2.11). Catalysed by glutamate 5-kinase: ATHSA_0322.
2. L-Glutamyl 5-phosphate => L-Glutamate 5-semialdehyde. L-Glutamate 5-semialdehyde + Orthophosphate + NADP+ <=> L-Glutamyl 5-phosphate + NADPH + H+ (R03313, EC 1.2.1.41). Catalysed by glutamate-5-semialdehyde dehydrogenase: ATHSA_0321.
3. L-Glutamate 5-semialdehyde <=> (S)-1-Pyrroline-5-carboxylate. L-Glutamate 5-semialdehyde <=> (S)-1-Pyrroline-5-carboxylate + H2O (R03314). Non-enzymatic.
4. (S)-1-Pyrroline-5-carboxylate <=> L-Proline. L-Proline + NADP+ <=> (S)-1-Pyrroline-5-carboxylate + NADPH + H+ (R01251, EC 1.5.1.2). Catalysed by pyrroline-5-carboxylate reductase: ATHSA_0320.

[Polyamine biosynthesis, arginine => agmatine => putrescine => spermidine (module M00133, partly present)]
1. L-Arginine => Agmatine. Reaction R00566. No gene is listed for this step.
2. Agmatine => Putrescine. Reaction R01157. No gene is listed for this step.
3. New starting compound: S-Adenosyl-L-methionine => S-Adenosylmethioninamine. S-Adenosyl-L-methionine + H+ <=> S-Adenosylmethioninamine + CO2 (R00178, EC 4.1.1.50). Catalysed by S-adenosylmethionine decarboxylase: ATHSA_0133.
4. S-Adenosylmethioninamine + Putrescine => Spermidine. S-Adenosylmethioninamine + Putrescine <=> 5'-Methylthioadenosine + Spermidine (R01920, EC 2.5.1.16). Catalysed by spermidine synthase: ATHSA_0132.

[Further reactions]
  (S)-1-Pyrroline-5-carboxylate <=> L-Proline. L-Proline + NAD+ <=> (S)-1-Pyrroline-5-carboxylate + NADH + H+ (R01248, EC 1.5.1.2). Catalysed by pyrroline-5-carboxylate reductase: ATHSA_0320.
  L-Glutamate 5-semialdehyde => L-Glutamate. L-Glutamate 5-semialdehyde + NADP+ + H2O <=> L-Glutamate + NADPH + H+ (R13148, EC 1.2.1.88). Catalysed by 1-pyrroline-5-carboxylate dehydrogenase: ATHSA_1514.
  L-Ornithine => Putrescine. L-Ornithine <=> Putrescine + CO2 (R00670, EC 4.1.1.17). Catalysed by ornithine decarboxylase: ATHSA_1164.
  4-Guanidinobutanamide => 4-Guanidinobutanoate. 4-Guanidinobutanamide + H2O <=> 4-Guanidinobutanoate + Ammonia (R03180, EC 3.5.1.4). Catalysed by amidase: ATHSA_1874.
  L-Glutamate 5-semialdehyde => L-Glutamate. L-Glutamate 5-semialdehyde + NAD+ + H2O <=> L-Glutamate + NADH + H+ (R00245, EC 1.2.1.88). Catalysed by 1-pyrroline-5-carboxylate dehydrogenase: ATHSA_1514.
  (S)-1-Pyrroline-5-carboxylate => L-Glutamate. (S)-1-Pyrroline-5-carboxylate + NAD+ + 2 H2O <=> L-Glutamate + NADH + H+ (R00707, EC 1.2.1.88). Catalysed by 1-pyrroline-5-carboxylate dehydrogenase: ATHSA_1514.
  L-1-Pyrroline-3-hydroxy-5-carboxylate => Hydroxyproline. Hydroxyproline + NAD+ <=> L-1-Pyrroline-3-hydroxy-5-carboxylate + NADH + H+ (R03291, EC 1.5.1.2). Catalysed by pyrroline-5-carboxylate reductase: ATHSA_0320.
  L-1-Pyrroline-3-hydroxy-5-carboxylate => Hydroxyproline. Hydroxyproline + NADP+ <=> L-1-Pyrroline-3-hydroxy-5-carboxylate + NADPH + H+ (R03293, EC 1.5.1.2). Catalysed by pyrroline-5-carboxylate reductase: ATHSA_0320.
  L-4-Hydroxyglutamate semialdehyde => L-erythro-4-Hydroxyglutamate. L-erythro-4-Hydroxyglutamate + NADH + H+ <=> L-4-Hydroxyglutamate semialdehyde + NAD+ + H2O (R05051, EC 1.2.1.88). Catalysed by 1-pyrroline-5-carboxylate dehydrogenase: ATHSA_1514.
  L-erythro-4-Hydroxyglutamate => (4R)-4-Hydroxy-2-oxoglutarate. L-erythro-4-Hydroxyglutamate + 2-Oxoglutarate <=> (4R)-4-Hydroxy-2-oxoglutarate + L-Glutamate (R05052, EC 2.6.1.1). Catalysed by aspartate aminotransferase: ATHSA_0288, ATHSA_1325.
  L-erythro-4-Hydroxyglutamate => (4R)-4-Hydroxy-2-oxoglutarate. D-Aspartate + (4R)-4-Hydroxy-2-oxoglutarate <=> Oxaloacetate + L-erythro-4-Hydroxyglutamate (R05053, EC 2.6.1.21). Catalysed by D-alanine transaminase: ATHSA_1860.
  L-1-Pyrroline-3-hydroxy-5-carboxylate => L-erythro-4-Hydroxyglutamate. L-1-Pyrroline-3-hydroxy-5-carboxylate + NAD+ + 2 H2O <=> L-erythro-4-Hydroxyglutamate + NADH + H+ (R04444, EC 1.2.1.88). Catalysed by 1-pyrroline-5-carboxylate dehydrogenase: ATHSA_1514.
  L-1-Pyrroline-3-hydroxy-5-carboxylate => L-erythro-4-Hydroxyglutamate. L-1-Pyrroline-3-hydroxy-5-carboxylate + NADP+ + 2 H2O <=> L-erythro-4-Hydroxyglutamate + NADPH + H+ (R04445, EC 1.2.1.88). Catalysed by 1-pyrroline-5-carboxylate dehydrogenase: ATHSA_1514.
  D-Proline => 5-Aminopentanoate. 5-Aminopentanoate <=> D-Proline (R02825, EC 1.4.1.12). Catalysed by 2,4-diaminopentanoate dehydrogenase: ATHSA_0997.

[Modules complete in this genome]
  Proline biosynthesis, glutamate => proline (M00015)
